Pathway: Viral life cycle - HIV-1 - Saccharopolyspora sp. ASAGF58
KEGG pathway sacg03250
Organism: Saccharopolyspora sp. ASAGF58 (Prokaryotes > Bacteria > Actinomycetota > Saccharopolyspora)
Projected from a reference pathway through KEGG orthologs, so not all of it need apply to this organism.
Class: Genetic Information Processing > Information processing in viruses

## Genes
* FDZ84_11970: peptidylprolyl isomerase [K03767; EC 5.2.1.8]
